Organism: Beta vulgaris
Source: MapMan bin assignment (PLAZA 5.0)

Subgroup 1 (206):
EL10Ac1g00263, EL10Ac1g00298, EL10Ac1g00396, EL10Ac1g00487, EL10Ac1g00513, EL10Ac1g00601, EL10Ac1g00679, EL10Ac1g00717, EL10Ac1g00804, EL10Ac1g00978, EL10Ac1g01117, EL10Ac1g01118, EL10Ac1g01119, EL10Ac1g01120, EL10Ac1g01121, EL10Ac1g01133, EL10Ac1g01148, EL10Ac1g01285, EL10Ac1g01497, EL10Ac1g01789, EL10Ac1g01861, EL10Ac1g01893, EL10Ac1g01912, EL10Ac1g02173, EL10Ac1g02357,
EL10Ac2g02542, EL10Ac2g02551, EL10Ac2g02554, EL10Ac2g02641, EL10Ac2g02823, EL10Ac2g02846, EL10Ac2g03135, EL10Ac2g03323, EL10Ac2g03329, EL10Ac2g03385, EL10Ac2g03756, EL10Ac2g04318, EL10Ac2g04498, EL10Ac2g04645, EL10Ac2g04682, EL10Ac2g04720, EL10Ac2g04859, EL10Ac3g04997, EL10Ac3g05027, EL10Ac3g05285, EL10Ac3g05476, EL10Ac3g05581, EL10Ac3g05701, EL10Ac3g05702, EL10Ac3g05705,
EL10Ac3g05716, EL10Ac3g05841, EL10Ac3g06084, EL10Ac3g06290, EL10Ac3g06362, EL10Ac3g06548, EL10Ac3g06573, EL10Ac3g06652, EL10Ac3g06897, EL10Ac3g07156, EL10Ac3g07346, EL10Ac3g07360, EL10Ac3g07432, EL10Ac4g07551, EL10Ac4g07954, EL10Ac4g08148, EL10Ac4g08284, EL10Ac4g08297, EL10Ac4g08489, EL10Ac4g08671, EL10Ac4g09315, EL10Ac4g09316, EL10Ac4g09317, EL10Ac4g09318, EL10Ac4g09320,
EL10Ac4g09323, EL10Ac4g09324, EL10Ac4g09325, EL10Ac4g09326, EL10Ac4g09327, EL10Ac4g09603, EL10Ac4g09797, EL10Ac4g09908, EL10Ac4g10019, EL10Ac4g10056, EL10Ac4g10290, EL10Ac5g10411, EL10Ac5g10529, EL10Ac5g10778, EL10Ac5g10793, EL10Ac5g10796, EL10Ac5g10825, EL10Ac5g10856, EL10Ac5g11020, EL10Ac5g11051, EL10Ac5g11087, EL10Ac5g11339, EL10Ac5g11483, EL10Ac5g11845, EL10Ac5g11863,
EL10Ac5g11865, EL10Ac5g12057, EL10Ac5g12085, EL10Ac5g12091, EL10Ac5g12173, EL10Ac5g12513, EL10Ac5g12745, EL10Ac5g12798, EL10Ac5g12806, EL10Ac5g12807, EL10Ac5g12934, EL10Ac5g12948, EL10Ac6g13164, EL10Ac6g13207, EL10Ac6g13218, EL10Ac6g13331, EL10Ac6g13471, EL10Ac6g13641, EL10Ac6g13663, EL10Ac6g14108, EL10Ac6g14198, EL10Ac6g14228, EL10Ac6g14245, EL10Ac6g14654, EL10Ac6g14807,
EL10Ac6g14811, EL10Ac6g14815, EL10Ac6g14871, EL10Ac6g14886, EL10Ac6g15258, EL10Ac6g15259, EL10Ac6g15261, EL10Ac6g15263, EL10Ac6g15548, EL10Ac6g15671, EL10Ac7g15890, EL10Ac7g15988, EL10Ac7g15989, EL10Ac7g16000, EL10Ac7g16006, EL10Ac7g16157, EL10Ac7g16186, EL10Ac7g16290, EL10Ac7g16291, EL10Ac7g16323, EL10Ac7g16412, EL10Ac7g16482, EL10Ac7g16497, EL10Ac7g16528, EL10Ac7g16533,
EL10Ac7g16539, EL10Ac7g16546, EL10Ac7g16705, EL10Ac7g16731, EL10Ac7g17067, EL10Ac7g17144, EL10Ac7g17196, EL10Ac7g17231, EL10Ac7g17345, EL10Ac7g17972, EL10Ac7g17973, EL10Ac7g18066, EL10Ac8g18311, EL10Ac8g18418, EL10Ac8g18549, EL10Ac8g18703, EL10Ac8g18865, EL10Ac8g18866, EL10Ac8g18961, EL10Ac8g19483, EL10Ac8g19655, EL10Ac8g19699, EL10Ac8g19989, EL10Ac8g20051, EL10Ac8g20196,
EL10Ac8g20359, EL10Ac8g20376, EL10Ac9g20758, EL10Ac9g20792, EL10Ac9g20859, EL10Ac9g20902, EL10Ac9g21004, EL10Ac9g21085, EL10Ac9g21223, EL10Ac9g21391, EL10Ac9g21538, EL10Ac9g21579, EL10Ac9g21585, EL10Ac9g21664, EL10Ac9g21779, EL10Ac9g21979, EL10Ac9g22390, EL10Ac9g22443, EL10Ac9g22506, EL10Ac9g22889, EL10Ac9g22972, EL10As2g23160, EL10As2g23232, EL10As2g23236, EL10As5g23488,
EL10As5g23489, EL10As5g23490, EL10As5g23520, EL10As6g23647, EL10As7g23754, EL10As8g23881

SUMO (12):
EL10Ac2g03583, EL10Ac2g03710, EL10Ac3g07482, EL10Ac4g07720, EL10Ac4g08253, EL10Ac4g09019, EL10Ac5g12842, EL10Ac6g14282, EL10Ac6g15708, EL10Ac7g17862, EL10Ac9g21687, EL10Ac9g22476

RUB/NEDD8 (7):
EL10Ac2g03287, EL10Ac7g16424, EL10Ac7g18009, EL10Ac8g19052, EL10Ac8g19506, EL10Ac9g21753, EL10As3g23293

HUB (3):
EL10Ac6g13388, EL10Ac9g22532, EL10Ac6g15231

MUB (8):
EL10Ac1g00316, EL10Ac5g12871, EL10Ac5g11354, EL10Ac6g15448, EL10Ac6g15521, EL10Ac9g21384, EL10Ac3g05355, EL10Ac7g17467

UFM (3):
EL10Ac1g00017, EL10Ac5g11413, EL10Ac7g15939

URM (1):
EL10Ac1g00975

Cullin-based ubiquitylation complexes (111):
EL10Ac2g02504, EL10Ac1g02145, EL10Ac9g20886, EL10Ac5g11291, EL10Ac2g03083, EL10Ac9g22695, EL10Ac7g16238, EL10Ac9g22825, EL10Ac5g12860, EL10Ac7g18039, EL10Ac7g16886, EL10Ac9g22406, EL10Ac7g16924, EL10Ac1g01023, EL10Ac5g12863, EL10As6g23670, EL10Ac3g06125, EL10Ac8g20529, EL10Ac8g20200, EL10Ac8g19644, EL10Ac3g06365, EL10Ac1g02143, EL10Ac2g04698, EL10Ac4g08245, EL10Ac3g05597,
EL10Ac7g16960, EL10Ac8g20199, EL10Ac6g13982, EL10Ac4g10119, EL10Ac1g01103, EL10Ac4g07511, EL10As6g23639, EL10Ac1g00330, EL10As8g23828, EL10Ac4g10169, EL10Ac7g17838, EL10Ac6g15516, EL10Ac3g06322, EL10Ac9g22087, EL10Ac7g16894, EL10Ac6g15697, EL10Ac1g00409, EL10Ac8g20099, EL10Ac9g22433, EL10Ac7g17706, EL10Ac3g05554, EL10Ac1g00612, EL10Ac1g01369, EL10As6g23638, EL10Ac3g06009,
EL10Ac8g20146, EL10Ac6g14556, EL10Ac1g01021, EL10Ac9g21374, EL10Ac5g10681, EL10Ac7g16789, EL10Ac4g09888, EL10Ac5g10476, EL10Ac1g00297, EL10As6g23636, EL10Ac2g04421, EL10Ac6g15161, EL10Ac1g00326, EL10Ac1g00310, EL10Ac8g18939, EL10Ac8g19595, EL10Ac2g02824, EL10Ac2g03500, EL10Ac6g15635, EL10Ac7g16907, EL10Ac2g03743, EL10Ac2g04288, EL10Ac5g12880, EL10Ac3g06323, EL10Ac9g20682,
EL10As7g23787, EL10Ac2g03728, EL10Ac9g21324, EL10Ac1g00238, EL10Ac6g14590, EL10Ac3g07248, EL10Ac8g19052, EL10Ac7g18171, EL10Ac4g10097, EL10Ac6g15647, EL10Ac8g18413, EL10Ac7g16424, EL10Ac9g21330, EL10Ac8g20564, EL10Ac3g05703, EL10Ac8g19375, EL10Ac1g00425, EL10Ac1g01412, EL10Ac2g03660, EL10Ac8g20568, EL10Ac6g15631, EL10Ac5g12585, EL10Ac7g16896, EL10Ac5g12264, EL10Ac7g15876,
EL10Ac9g22176, EL10Ac1g00870, EL10As6g23672, EL10Ac8g20197, EL10Ac6g13189, EL10Ac7g17426, EL10Ac6g15135, EL10Ac5g11389, EL10Ac5g10733, EL10Ac5g12366, EL10Ac1g01168

MapMan bin: Protein homeostasis > ubiquitin-proteasome system > ubiquitin-fold protein conjugation
Identifier: 19.2.2
Parent bin: Protein homeostasis > ubiquitin-proteasome system
Child terms with annotated genes: Protein homeostasis > ubiquitin-proteasome system > ubiquitin-fold protein conjugation > ubiquitin conjugation (ubiquitylation) (206); Protein homeostasis > ubiquitin-proteasome system > ubiquitin-fold protein conjugation > SUMO conjugation (sumoylation) (12); Protein homeostasis > ubiquitin-proteasome system > ubiquitin-fold protein conjugation > RUB/NEDD8 conjugation (neddylation) (7); Protein homeostasis > ubiquitin-proteasome system > ubiquitin-fold protein conjugation > HUB conjugation (3); Protein homeostasis > ubiquitin-proteasome system > ubiquitin-fold protein conjugation > MUB conjugation (8); Protein homeostasis > ubiquitin-proteasome system > ubiquitin-fold protein conjugation > UFM conjugation (3); Protein homeostasis > ubiquitin-proteasome system > ubiquitin-fold protein conjugation > URM conjugation (1); Protein homeostasis > ubiquitin-proteasome system > ubiquitin-fold protein conjugation > Cullin-based ubiquitylation complexes (111)
